L-proline degradation into L-glutamate in Bordetella pertussis Tohama I

Class: Amino-acid degradation. Proteins placed by automatic annotation (unreviewed entries).

Sub-pathway: L-glutamate from L-proline
Step 2 of 2: L-glutamate gamma-semialdehyde dehydrogenase (EC 1.2.1.88). Genes: BP0429 (Q7VSI8)
  L-glutamate 5-semialdehyde + NAD(+) + H2O = L-glutamate + NADH + 2 H(+) [RHEA:30235]
Step 2 of 2: L-glutamate gamma-semialdehyde dehydrogenase (EC 1.2.1.88); proline dehydrogenase (EC 1.5.5.2). Genes: putA (BP2749, Q7VVC8)
  L-glutamate 5-semialdehyde + NAD(+) + H2O = L-glutamate + NADH + 2 H(+) [RHEA:30235]
  L-proline + a quinone = (S)-1-pyrroline-5-carboxylate + a quinol + H(+) [RHEA:23784]
